# Platinum drug resistance - Capricornis sumatraensis (Sumatran serow)
KEGG pathway csum01524
Organism: Capricornis sumatraensis (Sumatran serow) (Eukaryotes > Animals > Mammals > Artiodactyla)
Genes are placed on KEGG's reference pathway by orthology. The organism may not use every step.
Class: Human Diseases > Drug resistance: antineoplastic

Platinum-based drugs cisplatin, carboplatin and oxaliplatin are widely used in the therapy of solid malignancies, including testicular, ovarian, head and neck, colorectal, bladder and lung cancers. The mechanism of action of Platinum-based drugs involves covalent binding to purine DNA bases, which primarily leads to cellular apoptosis. Their clinical success is, however, limited due to severe side effects and intrinsic or acquired resistance to the treatment. Platinum resistance could arise from decreased drug influx, increased drug efflux, intracellular detoxification by glutathione, etc., decreased binding (e.g., due to high intracellular pH), increased DNA repair, decreased mismatch repair, defective apoptosis, and altered oncogene expression.

Interactions and regulation (reference wiring, genes placed by orthology)
* 138081282 [CDKN2A] inhibits MDM2.
* MDM2 inhibits TP53.
* TP53 induces expression of FAS, BAX, BAK1, PMAIP1 and BBC3 (this link is lost in the disease state).
* FASLG activates FAS.
* FAS activates FADD.
* FADD activates CASP8.
* CASP8 activates CASP3 and BID.
* CASP8 activates ATM and TP53 by phosphorylation.
* ATM activates TP53 by phosphorylation.
* ERBB2 activates PIK3CB group (PIK3CB, PIK3CA, PIK3CD, PIK3R3, PIK3R2, PIK3R1).
* ERBB2 indirectly activates MAPK3/MAPK1.
* PIK3CB group activates PDPK1.
* PDPK1 activates AKT3/AKT1/AKT2.
* AKT3/AKT1/AKT2 activates CDKN1A by phosphorylation.
* AKT3/AKT1/AKT2 inhibits BAD and CASP9 by phosphorylation.
* AKT3/AKT1/AKT2 indirectly activates BIRC2 group (BIRC2, BIRC3, XIAP, 138089588 [XIAP]).
* BIRC2 group inhibits CASP3 and CASP9.
* CASP9 activates CASP3.
* CDKN1A inhibits CASP3 and MAP3K5.
* BAD inhibits BCL2L1/138075465 [BCL2L1] and BCL2.
* BCL2 inhibits BAX and BAK1.
* BCL2L1/138075465 [BCL2L1] inhibits BAX and BAK1.
* MAPK3/MAPK1 inhibits BAD by phosphorylation.
* 138075950 [CYC] binds APAF1.
* The complex of APAF1 + 138075950 [CYC] activates CASP9.
* PMAIP1 inhibits BCL2L1/138075465 [BCL2L1] and BCL2.
* BBC3 inhibits BCL2L1/138075465 [BCL2L1] and BCL2.

Genes
* PIK3CB (138077632): phosphatidylinositol-4,5-bisphosphate 3-kinase catalytic subunit alpha/beta/delta [K00922; EC 2.7.1.153]
* PIK3CA (138078664): phosphatidylinositol-4,5-bisphosphate 3-kinase catalytic subunit alpha/beta/delta [K00922; EC 2.7.1.153]
* PIK3CD (138090579): phosphatidylinositol-4,5-bisphosphate 3-kinase catalytic subunit alpha/beta/delta [K00922; EC 2.7.1.153]
* APAF1 (138078458): apoptotic protease-activating factor [K02084]
* BAD (138082916): Bcl-2-antagonist of cell death [K02158]
* BAX (138096329): apoptosis regulator BAX [K02159]
* BCL2 (138097671): apoptosis regulator Bcl-2 [K02161]
* CASP3 (138078050): caspase 3 [K02187; EC 3.4.22.56]
* REV3L (138089659): DNA polymerase zeta [K02350; EC 2.7.7.7]
* FADD (138084104): FAS-associated death domain protein [K02373]
* PIK3R3 (138072990): phosphoinositide-3-kinase regulatory subunit alpha/beta/delta [K02649]
* PIK3R2 (138085299): phosphoinositide-3-kinase regulatory subunit alpha/beta/delta [K02649]
* PIK3R1 (138094606): phosphoinositide-3-kinase regulatory subunit alpha/beta/delta [K02649]
* TOP2B (138078018): DNA topoisomerase II [K03164; EC 5.6.2.2]
* TOP2A (138083146): DNA topoisomerase II [K03164; EC 5.6.2.2]
* POLH (138069401): DNA polymerase eta [K03509; EC 2.7.7.7]
* MAPK3 (138075362): mitogen-activated protein kinase 1/3 [K04371; EC 2.7.11.24]
* MAPK1 (138093481): mitogen-activated protein kinase 1/3 [K04371; EC 2.7.11.24]
* FASLG (138090829): tumor necrosis factor ligand superfamily member 6 [K04389]
* FAS (138070526): tumor necrosis factor receptor superfamily member 6 [K04390]
* CASP8 (138075376): caspase 8 [K04398; EC 3.4.22.61]
* CASP9 (138090208): caspase 9 [K04399; EC 3.4.22.62]
* MAP3K5 (138089668): mitogen-activated protein kinase kinase kinase 5 [K04426; EC 2.7.11.25]
* TP53 (138083162): tumor protein p53 [K04451]
* AKT3 (138090166): RAC serine/threonine-protein kinase [K04456; EC 2.7.11.1]
* AKT1 (138095368): RAC serine/threonine-protein kinase [K04456; EC 2.7.11.1]
* AKT2 (138095815): RAC serine/threonine-protein kinase [K04456; EC 2.7.11.1]
* 138075465: Bcl-2-like 1 (apoptosis regulator Bcl-X) [K04570]
* BCL2L1 (138091252): Bcl-2-like 1 (apoptosis regulator Bcl-X) [K04570]
* XIAP (138071198): E3 ubiquitin-protein ligase XIAP [K04725; EC 2.3.2.27]
* 138089588: E3 ubiquitin-protein ligase XIAP [K04725; EC 2.3.2.27]
* BID (138078352): BH3 interacting domain death agonist [K04726]
* ATM (138092613): serine-protein kinase ATM [K04728; EC 2.7.11.1]
* ERBB2 (138082889): receptor tyrosine-protein kinase erbB-2 [K05083; EC 2.7.10.1]
* ABCC2 (138070375): ATP-binding cassette, subfamily C (CFTR/MRP), member 2 [K05666]
* PDPK1 (138076201): 3-phosphoinositide dependent protein kinase-1 [K06276; EC 2.7.11.1]
* 138081282: cyclin-dependent kinase inhibitor 2A [K06621]
* CDKN1A (138098057): cyclin-dependent kinase inhibitor 1A [K06625]
* MDM2 (138077631): E3 ubiquitin-protein ligase Mdm2 [K06643; EC 2.3.2.27]
* MLH1 (138087138): DNA mismatch repair protein MLH1 [K08734]
* MSH2 (138091913): DNA mismatch repair protein MSH2 [K08735]
* MSH3 (138085762): DNA mismatch repair protein MSH3 [K08736]
* MSH6 (138072102): DNA mismatch repair protein MSH6 [K08737]
* 138075950: cytochrome c 2 [K08738]
* PMAIP1 (138097593): phorbol-12-myristate-13-acetate-induced protein 1 [K10131]
* BBC3 (138096458): Bcl-2-binding component 3 [K10132]
* BRCA1 (138082685): breast cancer type 1 susceptibility protein [K10605; EC 2.3.2.27]
* XPA (138080896): DNA-repair protein complementing XP-A cells [K10847]
* ERCC1 (138096090): DNA excision repair protein ERCC-1 [K10849]
* BAK1 (138069441): Bcl-2 homologous antagonist/killer [K14021]
* SLC31A1 (138080913): solute carrier family 31 (copper transporter), member 1 [K14686]
* BIRC2 (138092359): baculoviral IAP repeat-containing protein 2/3 [K16060]
* BIRC3 (138092468): baculoviral IAP repeat-containing protein 2/3 [K16060]
* ATP7A (138071022): P-type Cu+ transporter [K17686; EC 7.2.2.8]
* ATP7B (138089091): P-type Cu+ transporter [K17686; EC 7.2.2.8]
